Fatty acids biosynthesis in Stomatobaculum F0698

Genome GCF_030644385.1 (Clostridia); 12 of 15 orthologous groups present.

- AccA, Acetyl-CoA carboxylase alpha subunit (COG0825; EC 6.4.1.2): QU660_RS05865 (WP_304945613.1, 600 aa)
  hydrogencarbonate + acetyl-CoA + ATP = malonyl-CoA + ADP + phosphate + H(+)
- AccD, Acetyl-CoA carboxylase beta subunit (COG0777; EC 6.4.1.2): QU660_RS05865 (WP_304945613.1, 600 aa)
  hydrogencarbonate + acetyl-CoA + ATP = malonyl-CoA + ADP + phosphate + H(+)
- FabD, Malonyl CoA-acyl carrier protein transacylase (COG0331; EC 2.3.1.39): QU660_RS05885 (WP_304945617.1, 301 aa)
  holo-[ACP] + malonyl-CoA = malonyl-[ACP] + CoA
- FabH, 3-oxoacyl-[acyl-carrier-protein] synthase III (COG0332; EC 2.3.1.41;EC 2.3.1.180): QU660_RS05900 (WP_304945620.1, 315 aa), QU660_RS07590 (WP_304945927.1, 310 aa)
  a fatty acyl-[ACP] + malonyl-[ACP] + H(+) = a 3-oxoacyl-[ACP] + holo-[ACP] + CO2; malonyl-[ACP] + acetyl-CoA + H(+) = 3-oxobutanoyl-[ACP] + CO2 + CoA
- FabG, 3-oxoacyl-[acyl-carrier-protein] reductase (COG1028; EC 1.1.1.100): QU660_RS03240 (WP_304946906.1, 257 aa), QU660_RS05880 (WP_304945616.1, 248 aa)
  a (3R)-hydroxyacyl-[ACP] + NADP(+) = a 3-oxoacyl-[ACP] + NADPH + H(+)
- FabA, 3-hydroxymyristoyl/3-hydroxydecanoyl-[acyl carrier protein] dehydratase (COG0764; EC 4.2.1.59): QU660_RS05870 (WP_304945614.1, 144 aa)
  a (3R)-hydroxyacyl-[ACP] = a (2E)-enoyl-[ACP] + H2O
- FabB, 3-oxoacyl-[acyl-carrier-protein] synthase (COG0304; EC 2.3.1.41): QU660_RS05875 (WP_304945615.1, 413 aa)
  a fatty acyl-[ACP] + malonyl-[ACP] + H(+) = a 3-oxoacyl-[ACP] + holo-[ACP] + CO2
- PaaJ, Acetyl-CoA acetyltransferase (COG0183; EC 2.3.1.9): QU660_RS00685 (WP_304946437.1, 394 aa)
  2 acetyl-CoA = acetoacetyl-CoA + CoA
- FadB, 3-hydroxyacyl-CoA dehydrogenase (COG1250; EC 1.1.1.35): QU660_RS00695 (WP_304946439.1, 279 aa), QU660_RS05790 (WP_304945598.1, 319 aa)
  a (3S)-3-hydroxyacyl-CoA + NAD(+) = a 3-oxoacyl-CoA + NADH + H(+)
- CaiD, Enoyl-CoA hydratase/carnithine racemase (COG1024; EC 4.2.1.17;EC 4.2.1.149): QU660_RS00690 (WP_304946438.1, 258 aa)
  (1) a 4-saturated-(3S)-3-hydroxyacyl-CoA = a (3E)-enoyl-CoA + H2O. (2) a (3S)-3-hydroxyacyl-CoA = a (2E)-enoyl-CoA + H2O; (R)-carnitinyl-CoA = crotonobetainyl-CoA + H2O
- CaiA, Acyl-CoA dehydrogenase (COG1960; EC 1.3.99.-): QU660_RS00700 (WP_304946440.1, 383 aa)
- AcpP, Acyl carrier protein (COG0236): QU660_RS04250 (WP_304947076.1, 79 aa), QU660_RS05000 (WP_304945447.1, 81 aa), QU660_RS05895 (WP_304945619.1, 77 aa)
Not found in this genome: AccB (COG0511), AccC (COG0439), FabI (COG0623)
